UMP biosynthesis via salvage pathway in Streptomyces piniterrae

Class: Pyrimidine metabolism. Proteins placed by automatic annotation (unreviewed entries).

Sub-pathway: UMP from uracil
Step 1 of 1: uracil phosphoribosyltransferase (EC 2.4.2.9). Genes: upp (FCH28_23960, A0A4U0NK67)
  UMP + diphosphate = 5-phospho-alpha-D-ribose 1-diphosphate + uracil [RHEA:13017]
